A KEGG organism pathway
Organism: Drosophila pseudoobscura (Eukaryotes > Animals > Insects > Diptera)
Genes are placed on KEGG's reference pathway by orthology. The organism may not use every step.

## Reactions
- OPC8-CoA => trans-2-Enoyl-OPC8-CoA. OPC8-CoA + FAD <=> trans-2-Enoyl-OPC8-CoA + FADH2 (R07888, EC 1.3.3.6). Catalysed by acyl-CoA oxidase: ACOX1 (4805369), Acox57D-d (4805713), 4816031, Acox3 (4816232), 4816597, Acox57D-p (5495513).
- OPC6-CoA => trans-2-Enoyl-OPC6-CoA. OPC6-CoA + FAD <=> trans-2-Enoyl-OPC6-CoA + FADH2 (R07892, EC 1.3.3.6). Catalysed by acyl-CoA oxidase: ACOX1, Acox57D-d, 4816031, Acox3, 4816597, Acox57D-p.
- OPC4-CoA => trans-2-Enoyl-OPC4-CoA. OPC4-CoA + FAD <=> trans-2-Enoyl-OPC4-CoA + FADH2 (R07896, EC 1.3.3.6). Catalysed by acyl-CoA oxidase: ACOX1, Acox57D-d, 4816031, Acox3, 4816597, Acox57D-p.
- Phosphatidylcholine => (9Z,12Z,15Z)-Octadecatrienoic acid. Phosphatidylcholine + H2O <=> 1-Acyl-sn-glycero-3-phosphocholine + (9Z,12Z,15Z)-Octadecatrienoic acid (R07859, EC 3.1.1.4). Catalysed by secretory phospholipase A2: sPLA2 (4803499), 4803500, GXIVsPLA2 (4813354), GIIIspla2 (4815231), 4815280, 6896762; calcium-independent phospholipase A2: iPLA2-VIA (6900734).

Name of this pathway: alpha-Linolenic acid metabolism - Drosophila pseudoobscura
KEGG pathway dpo00592
Class: Metabolism > Lipid metabolism
